# Vesicle trafficking > multi-pathway trafficking regulation > vesicle tethering > RAB-GTPase activities > F-class RAB GTPase

Organism: Manihot esculenta
Source: MapMan bin assignment (MapMan store resource 540)

Genes assigned to this bin (4):
LOC110610541 LOC110612198 LOC110613522 LOC110624892

Identifier: 22.5.2.1.6
Parent bin: Vesicle trafficking > multi-pathway trafficking regulation > vesicle tethering > RAB-GTPase activities
